Regulon: Peinf101Scf00191g46015 targets
Species: Petunia inflata
Database: PlantRegMap
Method: promoter scan with the factor's binding motif, no further support

Genes with the motif in their promoter (412):
Peinf101Ctg12605221g00001, Peinf101Ctg12605525g00001, Peinf101Ctg13370404g00001, Peinf101Ctg13479102g00001, Peinf101Ctg13487226g00004, Peinf101Ctg13560274g00001, Peinf101Ctg13815735g00008, Peinf101Ctg13820851g00009, Peinf101Scf00001g00023, Peinf101Scf00001g28004, Peinf101Scf00013g00008, Peinf101Scf00014g10009, Peinf101Scf00019g06018, Peinf101Scf00019g25010, Peinf101Scf00019g25048, Peinf101Scf00022g02026, Peinf101Scf00022g03020, Peinf101Scf00030g02009, Peinf101Scf00035g39019, Peinf101Scf00037g09002, Peinf101Scf00038g06002, Peinf101Scf00047g04025, Peinf101Scf00049g10024, Peinf101Scf00049g11030, Peinf101Scf00049g16056,
Peinf101Scf00049t06001, Peinf101Scf00055g02007, Peinf101Scf00056g01005, Peinf101Scf00056g11020, Peinf101Scf00056g11022, Peinf101Scf00056g14002, Peinf101Scf00060g01011, Peinf101Scf00060g09028, Peinf101Scf00080g01002, Peinf101Scf00085g21007, Peinf101Scf00091g24002, Peinf101Scf00091g27006, Peinf101Scf00094g05017, Peinf101Scf00101g04013, Peinf101Scf00118g00003, Peinf101Scf00125g05004, Peinf101Scf00125g05013, Peinf101Scf00129g01021, Peinf101Scf00137g08009, Peinf101Scf00140g04004, Peinf101Scf00140g24019, Peinf101Scf00140g33011, Peinf101Scf00141g02012, Peinf101Scf00145g05003, Peinf101Scf00146g11024,
Peinf101Scf00146g18044, Peinf101Scf00149g00001, Peinf101Scf00152g12005, Peinf101Scf00152g14002, Peinf101Scf00159g08021, Peinf101Scf00160g07007, Peinf101Scf00160g12009, Peinf101Scf00167g04015, Peinf101Scf00168t10001, Peinf101Scf00168t10002, Peinf101Scf00173g01003, Peinf101Scf00175g01039, Peinf101Scf00175g06016, Peinf101Scf00183g01010, Peinf101Scf00184g00010, Peinf101Scf00185g04019, Peinf101Scf00190g01009, Peinf101Scf00191g21001, Peinf101Scf00192g10048, Peinf101Scf00195g04005, Peinf101Scf00203g05005, Peinf101Scf00204g04003, Peinf101Scf00217g06022, Peinf101Scf00218g00010, Peinf101Scf00229g20026,
Peinf101Scf00232g04012, Peinf101Scf00234g10010, Peinf101Scf00236g18012, Peinf101Scf00244g19004, Peinf101Scf00251g13017, Peinf101Scf00254g00011, Peinf101Scf00256g05002, Peinf101Scf00267g03009, Peinf101Scf00284g02003, Peinf101Scf00284g02022, Peinf101Scf00284g04028, Peinf101Scf00287g04016, Peinf101Scf00287g10021, Peinf101Scf00295g00002, Peinf101Scf00297g02013, Peinf101Scf00300g01003, Peinf101Scf00302g02011, Peinf101Scf00317t02001, Peinf101Scf00318g03004, Peinf101Scf00339g06026, Peinf101Scf00347g13023, Peinf101Scf00355g00013, Peinf101Scf00357g11021, Peinf101Scf00359g06035, Peinf101Scf00373g09022,
Peinf101Scf00373g12022, Peinf101Scf00381g15027, Peinf101Scf00387g01010, Peinf101Scf00395g04020, Peinf101Scf00413g01023, Peinf101Scf00415g08005, Peinf101Scf00424g01005, Peinf101Scf00428g00016, Peinf101Scf00434g05005, Peinf101Scf00434g06025, Peinf101Scf00434g11042, Peinf101Scf00438g00002, Peinf101Scf00439g01012, Peinf101Scf00439g01018, Peinf101Scf00445g05015, Peinf101Scf00445g27015, Peinf101Scf00447g04018, Peinf101Scf00447g04020, Peinf101Scf00452g02007, Peinf101Scf00453g00013, Peinf101Scf00457g06017, Peinf101Scf00457g13014, Peinf101Scf00465g03029, Peinf101Scf00468g02023, Peinf101Scf00471g07015,
Peinf101Scf00471g18036, Peinf101Scf00475g00011, Peinf101Scf00475g02002, Peinf101Scf00476g19030, Peinf101Scf00482g04002, Peinf101Scf00482g07020, Peinf101Scf00487g12003, Peinf101Scf00495g06009, Peinf101Scf00500g10031, Peinf101Scf00500g11022, Peinf101Scf00500g12016, Peinf101Scf00506g10019, Peinf101Scf00523g02040, Peinf101Scf00524g00005, Peinf101Scf00526g04016, Peinf101Scf00529g02007, Peinf101Scf00545g02010, Peinf101Scf00546g02004, Peinf101Scf00558g10018, Peinf101Scf00559g12002, Peinf101Scf00564g07018, Peinf101Scf00567g02053, Peinf101Scf00571g25009, Peinf101Scf00571g28004, Peinf101Scf00576g02014,
Peinf101Scf00579g00016, Peinf101Scf00584g00002, Peinf101Scf00590g16026, Peinf101Scf00594g01025, Peinf101Scf00598g00043, Peinf101Scf00604g05015, Peinf101Scf00618g04004, Peinf101Scf00620g03017, Peinf101Scf00625g09014, Peinf101Scf00641t01001, Peinf101Scf00647g01008, Peinf101Scf00650g16008, Peinf101Scf00650g25034, Peinf101Scf00652g03017, Peinf101Scf00652g11003, Peinf101Scf00655g10007, Peinf101Scf00660g01024, Peinf101Scf00664g13021, Peinf101Scf00665g17025, Peinf101Scf00665g19001, Peinf101Scf00675g05010, Peinf101Scf00677g12020, Peinf101Scf00679g07005, Peinf101Scf00680g06015, Peinf101Scf00682g01068,
Peinf101Scf00682g01070, Peinf101Scf00694g01001, Peinf101Scf00699g01018, Peinf101Scf00719g03002, Peinf101Scf00746g08004, Peinf101Scf00753g01016, Peinf101Scf00762g10008, Peinf101Scf00766g10030, Peinf101Scf00771g07001, Peinf101Scf00777g02024, Peinf101Scf00782g05024, Peinf101Scf00789g00016, Peinf101Scf00791g05007, Peinf101Scf00793g01002, Peinf101Scf00805g01027, Peinf101Scf00814g01016, Peinf101Scf00816g03022, Peinf101Scf00823g19012, Peinf101Scf00824g07047, Peinf101Scf00834g01011, Peinf101Scf00835g10023, Peinf101Scf00846g00024, Peinf101Scf00852g00010, Peinf101Scf00857g00010, Peinf101Scf00864g00010,
Peinf101Scf00865g00001, Peinf101Scf00872g05014, Peinf101Scf00872g10035, Peinf101Scf00876g06026, Peinf101Scf00878g04014, Peinf101Scf00879g01007, Peinf101Scf00879g14004, Peinf101Scf00882g01017, Peinf101Scf00889g12010, Peinf101Scf00889g13027, Peinf101Scf00889g14045, Peinf101Scf00898g05055, Peinf101Scf00906g04002, Peinf101Scf00906g05006, Peinf101Scf00925g08015, Peinf101Scf00925g19005, Peinf101Scf00926g03010, Peinf101Scf00930g00027, Peinf101Scf00930g07010, Peinf101Scf00930g15008, Peinf101Scf00931g05046, Peinf101Scf00936g04013, Peinf101Scf00957g01004, Peinf101Scf00961g08042, Peinf101Scf00962g07044,
Peinf101Scf00962g16030, Peinf101Scf00962g22007, Peinf101Scf00962g23038, Peinf101Scf00962g26063, Peinf101Scf00963t00001, Peinf101Scf00967g13007, Peinf101Scf00970g04001, Peinf101Scf00981g01038, Peinf101Scf00984g04026, Peinf101Scf01005g03020, Peinf101Scf01016g06009, Peinf101Scf01044g03033, Peinf101Scf01044g04060, Peinf101Scf01047g06008, Peinf101Scf01055g06005, Peinf101Scf01061g04009, Peinf101Scf01097g02016, Peinf101Scf01097g03013, Peinf101Scf01123g00001, Peinf101Scf01145g07001, Peinf101Scf01149g06010, Peinf101Scf01151g00015, Peinf101Scf01151g00021, Peinf101Scf01164g00005, Peinf101Scf01164g06015,
Peinf101Scf01174g04004, Peinf101Scf01175g06020, Peinf101Scf01179g00009, Peinf101Scf01180g02001, Peinf101Scf01190g00011, Peinf101Scf01192g05007, Peinf101Scf01192g05052, Peinf101Scf01192g09053, Peinf101Scf01202g02003, Peinf101Scf01203g09013, Peinf101Scf01217g00017, Peinf101Scf01221g00015, Peinf101Scf01234g05020, Peinf101Scf01234g09040, Peinf101Scf01242g05007, Peinf101Scf01248g03005, Peinf101Scf01271g07028, Peinf101Scf01272g01010, Peinf101Scf01294g07058, Peinf101Scf01302g01013, Peinf101Scf01306g01029, Peinf101Scf01317g10002, Peinf101Scf01317g10024, Peinf101Scf01318g01004, Peinf101Scf01320g01010,
Peinf101Scf01329g05003, Peinf101Scf01329g09016, Peinf101Scf01329t04001, Peinf101Scf01416g01038, Peinf101Scf01416g02026, Peinf101Scf01438g00015, Peinf101Scf01452g16030, Peinf101Scf01468g06001, Peinf101Scf01482g08020, Peinf101Scf01503g01021, Peinf101Scf01550g01015, Peinf101Scf01553g00012, Peinf101Scf01565g02019, Peinf101Scf01574g02001, Peinf101Scf01580g06030, Peinf101Scf01602g00006, Peinf101Scf01605g04010, Peinf101Scf01626g00008, Peinf101Scf01632g00004, Peinf101Scf01633g07001, Peinf101Scf01633g10032, Peinf101Scf01645g01011, Peinf101Scf01734g05024, Peinf101Scf01734g06053, Peinf101Scf01740g00004,
Peinf101Scf01786g04004, Peinf101Scf01822g04005, Peinf101Scf01836g08025, Peinf101Scf01836g10019, Peinf101Scf01836g10028, Peinf101Scf01862g04044, Peinf101Scf01878g05023, Peinf101Scf01889g01046, Peinf101Scf01889g02030, Peinf101Scf01889g16028, Peinf101Scf01914g00003, Peinf101Scf01934g00008, Peinf101Scf01938g02008, Peinf101Scf01947g01057, Peinf101Scf01957g00011, Peinf101Scf01974g00010, Peinf101Scf01985g03018, Peinf101Scf02018g00018, Peinf101Scf02028g00006, Peinf101Scf02035g00038, Peinf101Scf02043g00014, Peinf101Scf02075g00009, Peinf101Scf02082g00027, Peinf101Scf02093g04016, Peinf101Scf02099g01006,
Peinf101Scf02115g00006, Peinf101Scf02115g00029, Peinf101Scf02138g01003, Peinf101Scf02197g00004, Peinf101Scf02206g05006, Peinf101Scf02223g00019, Peinf101Scf02242g01004, Peinf101Scf02272g00044, Peinf101Scf02317g00060, Peinf101Scf02318g07003, Peinf101Scf02318g11062, Peinf101Scf02339g01035, Peinf101Scf02339g07017, Peinf101Scf02382g02031, Peinf101Scf02382g06021, Peinf101Scf02501g02013, Peinf101Scf02585g00011, Peinf101Scf02591g00040, Peinf101Scf02593g01047, Peinf101Scf02602g02034, Peinf101Scf02602g02043, Peinf101Scf02631g01002, Peinf101Scf02632g00002, Peinf101Scf02633g04014, Peinf101Scf02756g00028,
Peinf101Scf02756g00030, Peinf101Scf02770g01013, Peinf101Scf02798g01019, Peinf101Scf02898g01023, Peinf101Scf02918g00019, Peinf101Scf03005g01001, Peinf101Scf03027g00003, Peinf101Scf03041g00005, Peinf101Scf03088g00005, Peinf101Scf03125g00009, Peinf101Scf03171g00007, Peinf101Scf03171g01035, Peinf101Scf03171g04043, Peinf101Scf03221g00021, Peinf101Scf03301g00021, Peinf101Scf03382g00056, Peinf101Scf03526g01023, Peinf101Scf03740t00010, Peinf101Scf03794g00020, Peinf101Scf03808g00001, Peinf101Scf03823g00003, Peinf101Scf03861g00016, Peinf101Scf03954g00016, Peinf101Scf04011g00001, Peinf101Scf04019g00006,
Peinf101Scf04048g00001, Peinf101Scf04090g00024, Peinf101Scf04116g00008, Peinf101Scf04211g00004, Peinf101Scf04235g00002, Peinf101Scf04394g00021, Peinf101Scf04403g01014, Peinf101Scf04403g03056, Peinf101Scf04519g02063, Peinf101Scf04554g00008, Peinf101Scf04578g00001, Peinf101Scf04736g01017, Peinf101Scf04888g00012, Peinf101Scf05095g01044, Peinf101Scf05154g00010, Peinf101Scf05193g00014, Peinf101Scf05215g00003, Peinf101Scf05410g01046, Peinf101Scf05587g00004, Peinf101Scf05888g00042, Peinf101Scf06199g00016, Peinf101Scf06809g00013, Peinf101Scf06810g00017, Peinf101Scf07239g00024, Peinf101Scf07386g00014,
Peinf101Scf08519g00013, Peinf101Scf09200g00011, Peinf101Scf09386g00003, Peinf101Scf10332g00003, Peinf101Scf10361g00009, Peinf101Scf10409g00008, Peinf101Scf10604g00010, Peinf101Scf12583g00007, Peinf101Scf16531g00001, Peinf101Scf17728g00003, Peinf101Scf18829g00001, Peinf101Scf20573g00006
